L-methionine biosynthesis via salvage pathway in Desulfobaculum bizertense DSM 18034

Class: Amino-acid biosynthesis. Proteins placed by automatic annotation (unreviewed entries).

Sub-pathway: L-methionine from S-methyl-5-thio-alpha-D-ribose 1-phosphate
Step 1 of 6: S-methyl-5-thioribose-1-phosphate isomerase (EC 5.3.1.23). Genes: mtnA (SAMN02745702_01713, A0A1T4W764)
  5-(methylsulfanyl)-alpha-D-ribose 1-phosphate = 5-(methylsulfanyl)-D-ribulose 1-phosphate [RHEA:19989]
